One subsystem of allMatrix (Yeast-Species-GEMs, otherchanges), a genome-scale metabolic model of Saccharomyces cerevisiae S288C: 572 reactions and 37 genes (part 2 of 5).

127. dihydroxyacetone phosphate acyltransferase (16:0), lipid particle, EC 2.3.1.15, 2.3.1.42
   dihydroxyacetone phosphate + palmitoyl-CoA => CoA + acylglycerone phosphate (16:0)  (lipid particle)
   Genes: SCT1 [YBL011W]

128. acyl dhap reductase (16:0), lipid particle, EC 1.1.1.101
   H+ + acylglycerone phosphate (16:0) + NADPH => 1-acyl-sn-glycerol 3-phosphate (16:0) + NADP(+)  (lipid particle)
   Genes: AYR1 [YIL124W]

129. dihydroxyacetone phosphate acyltransferase (16:1), lipid particle, EC 2.3.1.15, 2.3.1.42
   dihydroxyacetone phosphate + palmitoleoyl-CoA(4-) => CoA + acylglycerone phosphate (16:1)  (lipid particle)
   Genes: SCT1 [YBL011W]

130. acyl dhap reductase (16:1), lipid particle, EC 1.1.1.101
   H+ + acylglycerone phosphate (16:1) + NADPH => 1-acyl-sn-glycerol 3-phosphate (16:1) + NADP(+)  (lipid particle)
   Genes: AYR1 [YIL124W]

131. dihydroxyacetone phosphate acyltransferase (18:0), lipid particle, EC 2.3.1.15, 2.3.1.42
   dihydroxyacetone phosphate + stearoyl-CoA => CoA + acylglycerone phosphate (18:0)  (lipid particle)
   Genes: SCT1 [YBL011W]

132. acyl dhap reductase (18:0), lipid particle, EC 1.1.1.101
   H+ + acylglycerone phosphate (18:0) + NADPH => 1-acyl-sn-glycerol 3-phosphate (18:0) + NADP(+)  (lipid particle)
   Genes: AYR1 [YIL124W]

133. dihydroxyacetone phosphate acyltransferase (18:1), lipid particle, EC 2.3.1.15, 2.3.1.42
   dihydroxyacetone phosphate + oleoyl-CoA => CoA + acylglycerone phosphate (18:1)  (lipid particle)
   Genes: SCT1 [YBL011W]

134. acyl dhap reductase (18:1), lipid particle, EC 1.1.1.101
   H+ + acylglycerone phosphate (18:1) + NADPH => 1-acyl-sn-glycerol 3-phosphate (18:1) + NADP(+)  (lipid particle)
   Genes: AYR1 [YIL124W]

135. CDP-diacylglycerol synthase (1-16:0, 2-16:1), mitochondrial membrane, EC 2.7.7.41
   phosphatidate (1-16:0, 2-16:1) + CTP + H+ <=> diphosphate + CDP-diacylglycerol (1-16:0, 2-16:1)  (mitochondrial membrane)
   Genes: CDS1 [YBR029C]

136. phosphatidylglycerolphosphate synthase (1-16:0, 2-16:1), mitochondrial membrane, EC 2.7.8.5
   CDP-diacylglycerol (1-16:0, 2-16:1) + glycerol 3-phosphate => H+ + CMP + 3-(3-sn-phosphatidyl)-sn-glycerol 1-phosphate (1-16:0, 2-16:1)  (mitochondrial membrane)
   Genes: PGS1 [YCL004W]

137. PGP phosphatase (1-16:0, 2-16:1), mitochondrial membrane, EC 3.1.3.27
   3-(3-sn-phosphatidyl)-sn-glycerol 1-phosphate (1-16:0, 2-16:1) + H2O => phosphatidylglycerol (1-16:0, 2-16:1) + phosphate  (mitochondrial membrane)
   Genes: GEP4 [YHR100C]

138. CL synthase (1-16:0, 2-16:1, 3-16:0, 4-16:1), mitochondrial membrane, EC 2.7.8.41
   CDP-diacylglycerol (1-16:0, 2-16:1) + phosphatidylglycerol (1-16:0, 2-16:1) => H+ + CMP + cardiolipin (1-16:0, 2-16:1, 3-16:0, 4-16:1)  (mitochondrial membrane)
   Genes: CRD1 [YDL142C]

139. CL (1-16:0, 2-16:1, 3-16:0, 4-16:1) phospholipase (1-position), mitochondrial membrane, EC 3.5.1.-
   H2O + cardiolipin (1-16:0, 2-16:1, 3-16:0, 4-16:1) => H+ + monolysocardiolipin (2-16:1, 3-16:0, 4-16:1) + palmitate  (mitochondrial membrane)
   Genes: CLD1 [YGR110W]

140. MLCL (2-16:1, 3-16:0, 4-16:1):PC (1-16:0, 2-16:1) acyltransferase, mitochondrial membrane, EC 2.3.1.23
   monolysocardiolipin (2-16:1, 3-16:0, 4-16:1) + phosphatidylcholine (1-16:0, 2-16:1) <=> cardiolipin (1-16:1, 2-16:1, 3-16:0, 4-16:1) + 1-acylglycerophosphocholine (16:0)  (mitochondrial membrane)
   Genes: TAZ1 [YPR140W]

141. CL (1-16:1, 2-16:1, 3-16:0, 4-16:1) phospholipase (3-position), mitochondrial membrane, EC 3.5.1.-
   H2O + cardiolipin (1-16:1, 2-16:1, 3-16:0, 4-16:1) => H+ + palmitate + monolysocardiolipin (1-16:1, 2-16:1, 4-16:1)  (mitochondrial membrane)
   Genes: CLD1 [YGR110W]

142. MLCL (1-16:1, 2-16:1, 4-16:1):PC (1-16:0, 2-16:1) acyltransferase, mitochondrial membrane, EC 2.3.1.23
   monolysocardiolipin (1-16:1, 2-16:1, 4-16:1) + phosphatidylcholine (1-16:0, 2-16:1) <=> cardiolipin (1-16:1, 2-16:1, 3-16:1, 4-16:1) + 1-acylglycerophosphocholine (16:0)  (mitochondrial membrane)
   Genes: TAZ1 [YPR140W]

143. MLCL (2-16:1, 3-16:1, 4-16:1):PC (1-16:0, 2-16:1) acyltransferase, mitochondrial membrane, EC 2.3.1.23
   monolysocardiolipin (2-16:1, 3-16:1, 4-16:1) + phosphatidylcholine (1-16:0, 2-16:1) <=> cardiolipin (1-16:1, 2-16:1, 3-16:1, 4-16:1) + 1-acylglycerophosphocholine (16:0)  (mitochondrial membrane)
   Genes: TAZ1 [YPR140W]

144. MLCL (2-16:1, 3-16:1, 4-16:1):PC (1-16:1, 2-16:1) acyltransferase, mitochondrial membrane, EC 2.3.1.23
   monolysocardiolipin (2-16:1, 3-16:1, 4-16:1) + phosphatidylcholine (1-16:1, 2-16:1) <=> cardiolipin (1-16:1, 2-16:1, 3-16:1, 4-16:1) + 1-acylglycerophosphocholine (16:1)  (mitochondrial membrane)
   Genes: TAZ1 [YPR140W]

145. MLCL (2-16:1, 3-16:1, 4-16:1):PC (1-18:0, 2-16:1) acyltransferase, mitochondrial membrane, EC 2.3.1.23
   monolysocardiolipin (2-16:1, 3-16:1, 4-16:1) + phosphatidylcholine (1-18:0, 2-16:1) <=> cardiolipin (1-16:1, 2-16:1, 3-16:1, 4-16:1) + 1-acylglycerophosphocholine (18:0)  (mitochondrial membrane)
   Genes: TAZ1 [YPR140W]

146. MLCL (2-16:1, 3-16:1, 4-16:1):PC (1-18:1, 2-16:1) acyltransferase, mitochondrial membrane, EC 2.3.1.23
   monolysocardiolipin (2-16:1, 3-16:1, 4-16:1) + phosphatidylcholine (1-18:1, 2-16:1) <=> cardiolipin (1-16:1, 2-16:1, 3-16:1, 4-16:1) + 1-acylglycerophosphocholine (18:1)  (mitochondrial membrane)
   Genes: TAZ1 [YPR140W]

147. MLCL (1-16:1, 2-16:1, 4-16:1):PC (1-16:1, 2-16:1) acyltransferase, mitochondrial membrane, EC 2.3.1.23
   monolysocardiolipin (1-16:1, 2-16:1, 4-16:1) + phosphatidylcholine (1-16:1, 2-16:1) <=> cardiolipin (1-16:1, 2-16:1, 3-16:1, 4-16:1) + 1-acylglycerophosphocholine (16:1)  (mitochondrial membrane)
   Genes: TAZ1 [YPR140W]

148. MLCL (1-16:1, 2-16:1, 4-16:1):PC (1-18:0, 2-16:1) acyltransferase, mitochondrial membrane, EC 2.3.1.23
   monolysocardiolipin (1-16:1, 2-16:1, 4-16:1) + phosphatidylcholine (1-18:0, 2-16:1) <=> cardiolipin (1-16:1, 2-16:1, 3-16:1, 4-16:1) + 1-acylglycerophosphocholine (18:0)  (mitochondrial membrane)
   Genes: TAZ1 [YPR140W]

149. MLCL (1-16:1, 2-16:1, 4-16:1):PC (1-18:1, 2-16:1) acyltransferase, mitochondrial membrane, EC 2.3.1.23
   monolysocardiolipin (1-16:1, 2-16:1, 4-16:1) + phosphatidylcholine (1-18:1, 2-16:1) <=> cardiolipin (1-16:1, 2-16:1, 3-16:1, 4-16:1) + 1-acylglycerophosphocholine (18:1)  (mitochondrial membrane)
   Genes: TAZ1 [YPR140W]

150. MLCL (2-16:1, 3-16:0, 4-16:1):PC (1-18:1, 2-16:1) acyltransferase, mitochondrial membrane, EC 2.3.1.23
   monolysocardiolipin (2-16:1, 3-16:0, 4-16:1) + phosphatidylcholine (1-18:1, 2-16:1) <=> cardiolipin (1-16:1, 2-16:1, 3-16:0, 4-16:1) + 1-acylglycerophosphocholine (18:1)  (mitochondrial membrane)
   Genes: TAZ1 [YPR140W]

151. MLCL (2-16:1, 3-16:0, 4-16:1):PC (1-16:1, 2-16:1) acyltransferase, mitochondrial membrane, EC 2.3.1.23
   monolysocardiolipin (2-16:1, 3-16:0, 4-16:1) + phosphatidylcholine (1-16:1, 2-16:1) <=> cardiolipin (1-16:1, 2-16:1, 3-16:0, 4-16:1) + 1-acylglycerophosphocholine (16:1)  (mitochondrial membrane)
   Genes: TAZ1 [YPR140W]

152. MLCL (2-16:1, 3-16:0, 4-16:1):PC (1-18:0, 2-16:1) acyltransferase, mitochondrial membrane, EC 2.3.1.23
   monolysocardiolipin (2-16:1, 3-16:0, 4-16:1) + phosphatidylcholine (1-18:0, 2-16:1) <=> cardiolipin (1-16:1, 2-16:1, 3-16:0, 4-16:1) + 1-acylglycerophosphocholine (18:0)  (mitochondrial membrane)
   Genes: TAZ1 [YPR140W]

153. MLCL (2-16:1, 3-16:0, 4-16:1):PC (1-18:0, 2-18:1) acyltransferase, mitochondrial membrane, EC 2.3.1.23
   monolysocardiolipin (2-16:1, 3-16:0, 4-16:1) + phosphatidylcholine (1-18:0, 2-18:1) <=> cardiolipin (1-18:1, 2-16:1, 3-16:0, 4-16:1) + 1-acylglycerophosphocholine (18:0)  (mitochondrial membrane)
   Genes: TAZ1 [YPR140W]

154. CL (1-18:1, 2-16:1, 3-16:0, 4-16:1) phospholipase (3-position), mitochondrial membrane, EC 3.5.1.-
   H2O + cardiolipin (1-18:1, 2-16:1, 3-16:0, 4-16:1) => H+ + palmitate + monolysocardiolipin (1-18:1, 2-16:1, 4-16:1)  (mitochondrial membrane)
   Genes: CLD1 [YGR110W]

155. MLCL (1-18:1, 2-16:1, 4-16:1):PC (1-16:0, 2-16:1) acyltransferase, mitochondrial membrane, EC 2.3.1.23
   monolysocardiolipin (1-18:1, 2-16:1, 4-16:1) + phosphatidylcholine (1-16:0, 2-16:1) <=> cardiolipin (1-18:1, 2-16:1, 3-16:1, 4-16:1) + 1-acylglycerophosphocholine (16:0)  (mitochondrial membrane)
   Genes: TAZ1 [YPR140W]

156. MLCL (2-16:1, 3-16:1, 4-16:1):PC (1-16:0, 2-18:1) acyltransferase, mitochondrial membrane, EC 2.3.1.23
   monolysocardiolipin (2-16:1, 3-16:1, 4-16:1) + phosphatidylcholine (1-16:0, 2-18:1) <=> cardiolipin (1-18:1, 2-16:1, 3-16:1, 4-16:1) + 1-acylglycerophosphocholine (16:0)  (mitochondrial membrane)
   Genes: TAZ1 [YPR140W]

157. MLCL (2-16:1, 3-16:1, 4-16:1):PC (1-16:1, 2-18:1) acyltransferase, mitochondrial membrane, EC 2.3.1.23
   monolysocardiolipin (2-16:1, 3-16:1, 4-16:1) + phosphatidylcholine (1-16:1, 2-18:1) <=> cardiolipin (1-18:1, 2-16:1, 3-16:1, 4-16:1) + 1-acylglycerophosphocholine (16:1)  (mitochondrial membrane)
   Genes: TAZ1 [YPR140W]

158. MLCL (2-16:1, 3-16:1, 4-16:1):PC (1-18:0, 2-18:1) acyltransferase, mitochondrial membrane, EC 2.3.1.23
   monolysocardiolipin (2-16:1, 3-16:1, 4-16:1) + phosphatidylcholine (1-18:0, 2-18:1) <=> cardiolipin (1-18:1, 2-16:1, 3-16:1, 4-16:1) + 1-acylglycerophosphocholine (18:0)  (mitochondrial membrane)
   Genes: TAZ1 [YPR140W]

159. MLCL (2-16:1, 3-16:1, 4-16:1):PC (1-18:1, 2-18:1) acyltransferase, mitochondrial membrane, EC 2.3.1.23
   monolysocardiolipin (2-16:1, 3-16:1, 4-16:1) + phosphatidylcholine (1-18:1, 2-18:1) <=> cardiolipin (1-18:1, 2-16:1, 3-16:1, 4-16:1) + 1-acylglycerophosphocholine (18:1)  (mitochondrial membrane)
   Genes: TAZ1 [YPR140W]

160. MLCL (1-18:1, 2-16:1, 4-16:1):PC (1-16:1, 2-16:1) acyltransferase, mitochondrial membrane, EC 2.3.1.23
   monolysocardiolipin (1-18:1, 2-16:1, 4-16:1) + phosphatidylcholine (1-16:1, 2-16:1) <=> cardiolipin (1-18:1, 2-16:1, 3-16:1, 4-16:1) + 1-acylglycerophosphocholine (16:1)  (mitochondrial membrane)
   Genes: TAZ1 [YPR140W]

161. MLCL (1-18:1, 2-16:1, 4-16:1):PC (1-18:0, 2-16:1) acyltransferase, mitochondrial membrane, EC 2.3.1.23
   monolysocardiolipin (1-18:1, 2-16:1, 4-16:1) + phosphatidylcholine (1-18:0, 2-16:1) <=> cardiolipin (1-18:1, 2-16:1, 3-16:1, 4-16:1) + 1-acylglycerophosphocholine (18:0)  (mitochondrial membrane)
   Genes: TAZ1 [YPR140W]

162. MLCL (1-18:1, 2-16:1, 4-16:1):PC (1-18:1, 2-16:1) acyltransferase, mitochondrial membrane, EC 2.3.1.23
   monolysocardiolipin (1-18:1, 2-16:1, 4-16:1) + phosphatidylcholine (1-18:1, 2-16:1) <=> cardiolipin (1-18:1, 2-16:1, 3-16:1, 4-16:1) + 1-acylglycerophosphocholine (18:1)  (mitochondrial membrane)
   Genes: TAZ1 [YPR140W]

163. MLCL (2-16:1, 3-16:0, 4-16:1):PC (1-18:1, 2-18:1) acyltransferase, mitochondrial membrane, EC 2.3.1.23
   monolysocardiolipin (2-16:1, 3-16:0, 4-16:1) + phosphatidylcholine (1-18:1, 2-18:1) <=> cardiolipin (1-18:1, 2-16:1, 3-16:0, 4-16:1) + 1-acylglycerophosphocholine (18:1)  (mitochondrial membrane)
   Genes: TAZ1 [YPR140W]

164. MLCL (2-16:1, 3-16:0, 4-16:1):PC (1-16:0, 2-18:1) acyltransferase, mitochondrial membrane, EC 2.3.1.23
   monolysocardiolipin (2-16:1, 3-16:0, 4-16:1) + phosphatidylcholine (1-16:0, 2-18:1) <=> cardiolipin (1-18:1, 2-16:1, 3-16:0, 4-16:1) + 1-acylglycerophosphocholine (16:0)  (mitochondrial membrane)
   Genes: TAZ1 [YPR140W]

165. MLCL (2-16:1, 3-16:0, 4-16:1):PC (1-16:1, 2-18:1) acyltransferase, mitochondrial membrane, EC 2.3.1.23
   monolysocardiolipin (2-16:1, 3-16:0, 4-16:1) + phosphatidylcholine (1-16:1, 2-18:1) <=> cardiolipin (1-18:1, 2-16:1, 3-16:0, 4-16:1) + 1-acylglycerophosphocholine (16:1)  (mitochondrial membrane)
   Genes: TAZ1 [YPR140W]

166. MLCL (2-16:1, 3-18:0, 4-16:1):PC (1-16:1, 2-16:1) acyltransferase, mitochondrial membrane, EC 2.3.1.23
   monolysocardiolipin (2-16:1, 3-18:0, 4-16:1) + phosphatidylcholine (1-16:1, 2-16:1) <=> cardiolipin (1-16:1, 2-16:1, 3-18:0, 4-16:1) + 1-acylglycerophosphocholine (16:1)  (mitochondrial membrane)
   Genes: TAZ1 [YPR140W]

167. CL (1-16:1, 2-16:1, 3-18:0, 4-16:1) phospholipase (3-position), mitochondrial membrane, EC 3.5.1.-
   H2O + cardiolipin (1-16:1, 2-16:1, 3-18:0, 4-16:1) => H+ + stearate + monolysocardiolipin (1-16:1, 2-16:1, 4-16:1)  (mitochondrial membrane)
   Genes: CLD1 [YGR110W]

168. MLCL (1-16:1, 2-16:1, 4-16:1):PC (1-16:0, 2-18:1) acyltransferase, mitochondrial membrane, EC 2.3.1.23
   monolysocardiolipin (1-16:1, 2-16:1, 4-16:1) + phosphatidylcholine (1-16:0, 2-18:1) <=> cardiolipin (1-16:1, 2-16:1, 3-18:1, 4-16:1) + 1-acylglycerophosphocholine (16:0)  (mitochondrial membrane)
   Genes: TAZ1 [YPR140W]

169. MLCL (2-16:1, 3-18:1, 4-16:1):PC (1-16:0, 2-16:1) acyltransferase, mitochondrial membrane, EC 2.3.1.23
   monolysocardiolipin (2-16:1, 3-18:1, 4-16:1) + phosphatidylcholine (1-16:0, 2-16:1) <=> cardiolipin (1-16:1, 2-16:1, 3-18:1, 4-16:1) + 1-acylglycerophosphocholine (16:0)  (mitochondrial membrane)
   Genes: TAZ1 [YPR140W]

170. MLCL (2-16:1, 3-18:1, 4-16:1):PC (1-16:1, 2-16:1) acyltransferase, mitochondrial membrane, EC 2.3.1.23
   monolysocardiolipin (2-16:1, 3-18:1, 4-16:1) + phosphatidylcholine (1-16:1, 2-16:1) <=> cardiolipin (1-16:1, 2-16:1, 3-18:1, 4-16:1) + 1-acylglycerophosphocholine (16:1)  (mitochondrial membrane)
   Genes: TAZ1 [YPR140W]

171. MLCL (2-16:1, 3-18:1, 4-16:1):PC (1-18:0, 2-16:1) acyltransferase, mitochondrial membrane, EC 2.3.1.23
   monolysocardiolipin (2-16:1, 3-18:1, 4-16:1) + phosphatidylcholine (1-18:0, 2-16:1) <=> cardiolipin (1-16:1, 2-16:1, 3-18:1, 4-16:1) + 1-acylglycerophosphocholine (18:0)  (mitochondrial membrane)
   Genes: TAZ1 [YPR140W]

172. MLCL (2-16:1, 3-18:1, 4-16:1):PC (1-18:1, 2-16:1) acyltransferase, mitochondrial membrane, EC 2.3.1.23
   monolysocardiolipin (2-16:1, 3-18:1, 4-16:1) + phosphatidylcholine (1-18:1, 2-16:1) <=> cardiolipin (1-16:1, 2-16:1, 3-18:1, 4-16:1) + 1-acylglycerophosphocholine (18:1)  (mitochondrial membrane)
   Genes: TAZ1 [YPR140W]

173. MLCL (1-16:1, 2-16:1, 4-16:1):PC (1-16:1, 2-18:1) acyltransferase, mitochondrial membrane, EC 2.3.1.23
   monolysocardiolipin (1-16:1, 2-16:1, 4-16:1) + phosphatidylcholine (1-16:1, 2-18:1) <=> cardiolipin (1-16:1, 2-16:1, 3-18:1, 4-16:1) + 1-acylglycerophosphocholine (16:1)  (mitochondrial membrane)
   Genes: TAZ1 [YPR140W]

174. MLCL (1-16:1, 2-16:1, 4-16:1):PC (1-18:0, 2-18:1) acyltransferase, mitochondrial membrane, EC 2.3.1.23
   monolysocardiolipin (1-16:1, 2-16:1, 4-16:1) + phosphatidylcholine (1-18:0, 2-18:1) <=> cardiolipin (1-16:1, 2-16:1, 3-18:1, 4-16:1) + 1-acylglycerophosphocholine (18:0)  (mitochondrial membrane)
   Genes: TAZ1 [YPR140W]

175. MLCL (1-16:1, 2-16:1, 4-16:1):PC (1-18:1, 2-18:1) acyltransferase, mitochondrial membrane, EC 2.3.1.23
   monolysocardiolipin (1-16:1, 2-16:1, 4-16:1) + phosphatidylcholine (1-18:1, 2-18:1) <=> cardiolipin (1-16:1, 2-16:1, 3-18:1, 4-16:1) + 1-acylglycerophosphocholine (18:1)  (mitochondrial membrane)
   Genes: TAZ1 [YPR140W]

176. MLCL (2-16:1, 3-18:0, 4-16:1):PC (1-18:1, 2-16:1) acyltransferase, mitochondrial membrane, EC 2.3.1.23
   monolysocardiolipin (2-16:1, 3-18:0, 4-16:1) + phosphatidylcholine (1-18:1, 2-16:1) <=> cardiolipin (1-16:1, 2-16:1, 3-18:0, 4-16:1) + 1-acylglycerophosphocholine (18:1)  (mitochondrial membrane)
   Genes: TAZ1 [YPR140W]

177. MLCL (2-16:1, 3-18:0, 4-16:1):PC (1-16:0, 2-16:1) acyltransferase, mitochondrial membrane, EC 2.3.1.23
   monolysocardiolipin (2-16:1, 3-18:0, 4-16:1) + phosphatidylcholine (1-16:0, 2-16:1) <=> cardiolipin (1-16:1, 2-16:1, 3-18:0, 4-16:1) + 1-acylglycerophosphocholine (16:0)  (mitochondrial membrane)
   Genes: TAZ1 [YPR140W]

178. MLCL (2-16:1, 3-18:0, 4-16:1):PC (1-18:0, 2-16:1) acyltransferase, mitochondrial membrane, EC 2.3.1.23
   monolysocardiolipin (2-16:1, 3-18:0, 4-16:1) + phosphatidylcholine (1-18:0, 2-16:1) <=> cardiolipin (1-16:1, 2-16:1, 3-18:0, 4-16:1) + 1-acylglycerophosphocholine (18:0)  (mitochondrial membrane)
   Genes: TAZ1 [YPR140W]

179. MLCL (2-16:1, 3-18:0, 4-16:1):PC (1-18:0, 2-18:1) acyltransferase, mitochondrial membrane, EC 2.3.1.23
   monolysocardiolipin (2-16:1, 3-18:0, 4-16:1) + phosphatidylcholine (1-18:0, 2-18:1) <=> cardiolipin (1-18:1, 2-16:1, 3-18:0, 4-16:1) + 1-acylglycerophosphocholine (18:0)  (mitochondrial membrane)
   Genes: TAZ1 [YPR140W]

180. CL (1-18:1, 2-16:1, 3-18:0, 4-16:1) phospholipase (3-position), mitochondrial membrane, EC 3.5.1.-
   H2O + cardiolipin (1-18:1, 2-16:1, 3-18:0, 4-16:1) => H+ + stearate + monolysocardiolipin (1-18:1, 2-16:1, 4-16:1)  (mitochondrial membrane)
   Genes: CLD1 [YGR110W]

181. MLCL (1-18:1, 2-16:1, 4-16:1):PC (1-16:0, 2-18:1) acyltransferase, mitochondrial membrane, EC 2.3.1.23
   monolysocardiolipin (1-18:1, 2-16:1, 4-16:1) + phosphatidylcholine (1-16:0, 2-18:1) <=> cardiolipin (1-18:1, 2-16:1, 3-18:1, 4-16:1) + 1-acylglycerophosphocholine (16:0)  (mitochondrial membrane)
   Genes: TAZ1 [YPR140W]

182. MLCL (2-16:1, 3-18:1, 4-16:1):PC (1-16:0, 2-18:1) acyltransferase, mitochondrial membrane, EC 2.3.1.23
   monolysocardiolipin (2-16:1, 3-18:1, 4-16:1) + phosphatidylcholine (1-16:0, 2-18:1) <=> cardiolipin (1-18:1, 2-16:1, 3-18:1, 4-16:1) + 1-acylglycerophosphocholine (16:0)  (mitochondrial membrane)
   Genes: TAZ1 [YPR140W]

183. MLCL (2-16:1, 3-18:1, 4-16:1):PC (1-16:1, 2-18:1) acyltransferase, mitochondrial membrane, EC 2.3.1.23
   monolysocardiolipin (2-16:1, 3-18:1, 4-16:1) + phosphatidylcholine (1-16:1, 2-18:1) <=> cardiolipin (1-18:1, 2-16:1, 3-18:1, 4-16:1) + 1-acylglycerophosphocholine (16:1)  (mitochondrial membrane)
   Genes: TAZ1 [YPR140W]

184. MLCL (2-16:1, 3-18:1, 4-16:1):PC (1-18:0, 2-18:1) acyltransferase, mitochondrial membrane, EC 2.3.1.23
   monolysocardiolipin (2-16:1, 3-18:1, 4-16:1) + phosphatidylcholine (1-18:0, 2-18:1) <=> cardiolipin (1-18:1, 2-16:1, 3-18:1, 4-16:1) + 1-acylglycerophosphocholine (18:0)  (mitochondrial membrane)
   Genes: TAZ1 [YPR140W]

185. MLCL (2-16:1, 3-18:1, 4-16:1):PC (1-18:1, 2-18:1) acyltransferase, mitochondrial membrane, EC 2.3.1.23
   monolysocardiolipin (2-16:1, 3-18:1, 4-16:1) + phosphatidylcholine (1-18:1, 2-18:1) <=> cardiolipin (1-18:1, 2-16:1, 3-18:1, 4-16:1) + 1-acylglycerophosphocholine (18:1)  (mitochondrial membrane)
   Genes: TAZ1 [YPR140W]

186. MLCL (1-18:1, 2-16:1, 4-16:1):PC (1-16:1, 2-18:1) acyltransferase, mitochondrial membrane, EC 2.3.1.23
   monolysocardiolipin (1-18:1, 2-16:1, 4-16:1) + phosphatidylcholine (1-16:1, 2-18:1) <=> cardiolipin (1-18:1, 2-16:1, 3-18:1, 4-16:1) + 1-acylglycerophosphocholine (16:1)  (mitochondrial membrane)
   Genes: TAZ1 [YPR140W]

187. MLCL (1-18:1, 2-16:1, 4-16:1):PC (1-18:0, 2-18:1) acyltransferase, mitochondrial membrane, EC 2.3.1.23
   monolysocardiolipin (1-18:1, 2-16:1, 4-16:1) + phosphatidylcholine (1-18:0, 2-18:1) <=> cardiolipin (1-18:1, 2-16:1, 3-18:1, 4-16:1) + 1-acylglycerophosphocholine (18:0)  (mitochondrial membrane)
   Genes: TAZ1 [YPR140W]

188. MLCL (1-18:1, 2-16:1, 4-16:1):PC (1-18:1, 2-18:1) acyltransferase, mitochondrial membrane, EC 2.3.1.23
   monolysocardiolipin (1-18:1, 2-16:1, 4-16:1) + phosphatidylcholine (1-18:1, 2-18:1) <=> cardiolipin (1-18:1, 2-16:1, 3-18:1, 4-16:1) + 1-acylglycerophosphocholine (18:1)  (mitochondrial membrane)
   Genes: TAZ1 [YPR140W]

189. MLCL (2-16:1, 3-18:0, 4-16:1):PC (1-18:1, 2-18:1) acyltransferase, mitochondrial membrane, EC 2.3.1.23
   monolysocardiolipin (2-16:1, 3-18:0, 4-16:1) + phosphatidylcholine (1-18:1, 2-18:1) <=> cardiolipin (1-18:1, 2-16:1, 3-18:0, 4-16:1) + 1-acylglycerophosphocholine (18:1)  (mitochondrial membrane)
   Genes: TAZ1 [YPR140W]

190. MLCL (2-16:1, 3-18:0, 4-16:1):PC (1-16:0, 2-18:1) acyltransferase, mitochondrial membrane, EC 2.3.1.23
   monolysocardiolipin (2-16:1, 3-18:0, 4-16:1) + phosphatidylcholine (1-16:0, 2-18:1) <=> cardiolipin (1-18:1, 2-16:1, 3-18:0, 4-16:1) + 1-acylglycerophosphocholine (16:0)  (mitochondrial membrane)
   Genes: TAZ1 [YPR140W]

191. MLCL (2-16:1, 3-18:0, 4-16:1):PC (1-16:1, 2-18:1) acyltransferase, mitochondrial membrane, EC 2.3.1.23
   monolysocardiolipin (2-16:1, 3-18:0, 4-16:1) + phosphatidylcholine (1-16:1, 2-18:1) <=> cardiolipin (1-18:1, 2-16:1, 3-18:0, 4-16:1) + 1-acylglycerophosphocholine (16:1)  (mitochondrial membrane)
   Genes: TAZ1 [YPR140W]

192. MLCL (2-16:1, 3-16:0, 4-18:1):PC (1-16:1, 2-16:1) acyltransferase, mitochondrial membrane, EC 2.3.1.23
   monolysocardiolipin (2-16:1, 3-16:0, 4-18:1) + phosphatidylcholine (1-16:1, 2-16:1) <=> cardiolipin (1-16:1, 2-16:1, 3-16:0, 4-18:1) + 1-acylglycerophosphocholine (16:1)  (mitochondrial membrane)
   Genes: TAZ1 [YPR140W]

193. CL (1-16:1, 2-16:1, 3-16:0, 4-18:1) phospholipase (3-position), mitochondrial membrane, EC 3.5.1.-
   H2O + cardiolipin (1-16:1, 2-16:1, 3-16:0, 4-18:1) => H+ + palmitate + monolysocardiolipin (1-16:1, 2-16:1, 4-18:1)  (mitochondrial membrane)
   Genes: CLD1 [YGR110W]

194. MLCL (1-16:1, 2-16:1, 4-18:1):PC (1-16:0, 2-16:1) acyltransferase, mitochondrial membrane, EC 2.3.1.23
   monolysocardiolipin (1-16:1, 2-16:1, 4-18:1) + phosphatidylcholine (1-16:0, 2-16:1) <=> cardiolipin (1-16:1, 2-16:1, 3-16:1, 4-18:1) + 1-acylglycerophosphocholine (16:0)  (mitochondrial membrane)
   Genes: TAZ1 [YPR140W]

195. MLCL (2-16:1, 3-16:1, 4-18:1):PC (1-16:0, 2-16:1) acyltransferase, mitochondrial membrane, EC 2.3.1.23
   monolysocardiolipin (2-16:1, 3-16:1, 4-18:1) + phosphatidylcholine (1-16:0, 2-16:1) <=> cardiolipin (1-16:1, 2-16:1, 3-16:1, 4-18:1) + 1-acylglycerophosphocholine (16:0)  (mitochondrial membrane)
   Genes: TAZ1 [YPR140W]

196. MLCL (2-16:1, 3-16:1, 4-18:1):PC (1-16:1, 2-16:1) acyltransferase, mitochondrial membrane, EC 2.3.1.23
   monolysocardiolipin (2-16:1, 3-16:1, 4-18:1) + phosphatidylcholine (1-16:1, 2-16:1) <=> cardiolipin (1-16:1, 2-16:1, 3-16:1, 4-18:1) + 1-acylglycerophosphocholine (16:1)  (mitochondrial membrane)
   Genes: TAZ1 [YPR140W]

197. MLCL (2-16:1, 3-16:1, 4-18:1):PC (1-18:0, 2-16:1) acyltransferase, mitochondrial membrane, EC 2.3.1.23
   monolysocardiolipin (2-16:1, 3-16:1, 4-18:1) + phosphatidylcholine (1-18:0, 2-16:1) <=> cardiolipin (1-16:1, 2-16:1, 3-16:1, 4-18:1) + 1-acylglycerophosphocholine (18:0)  (mitochondrial membrane)
   Genes: TAZ1 [YPR140W]

198. MLCL (2-16:1, 3-16:1, 4-18:1):PC (1-18:1, 2-16:1) acyltransferase, mitochondrial membrane, EC 2.3.1.23
   monolysocardiolipin (2-16:1, 3-16:1, 4-18:1) + phosphatidylcholine (1-18:1, 2-16:1) <=> cardiolipin (1-16:1, 2-16:1, 3-16:1, 4-18:1) + 1-acylglycerophosphocholine (18:1)  (mitochondrial membrane)
   Genes: TAZ1 [YPR140W]

199. MLCL (1-16:1, 2-16:1, 4-18:1):PC (1-16:1, 2-16:1) acyltransferase, mitochondrial membrane, EC 2.3.1.23
   monolysocardiolipin (1-16:1, 2-16:1, 4-18:1) + phosphatidylcholine (1-16:1, 2-16:1) <=> cardiolipin (1-16:1, 2-16:1, 3-16:1, 4-18:1) + 1-acylglycerophosphocholine (16:1)  (mitochondrial membrane)
   Genes: TAZ1 [YPR140W]

200. MLCL (1-16:1, 2-16:1, 4-18:1):PC (1-18:0, 2-16:1) acyltransferase, mitochondrial membrane, EC 2.3.1.23
   monolysocardiolipin (1-16:1, 2-16:1, 4-18:1) + phosphatidylcholine (1-18:0, 2-16:1) <=> cardiolipin (1-16:1, 2-16:1, 3-16:1, 4-18:1) + 1-acylglycerophosphocholine (18:0)  (mitochondrial membrane)
   Genes: TAZ1 [YPR140W]

201. MLCL (1-16:1, 2-16:1, 4-18:1):PC (1-18:1, 2-16:1) acyltransferase, mitochondrial membrane, EC 2.3.1.23
   monolysocardiolipin (1-16:1, 2-16:1, 4-18:1) + phosphatidylcholine (1-18:1, 2-16:1) <=> cardiolipin (1-16:1, 2-16:1, 3-16:1, 4-18:1) + 1-acylglycerophosphocholine (18:1)  (mitochondrial membrane)
   Genes: TAZ1 [YPR140W]

202. MLCL (2-16:1, 3-16:0, 4-18:1):PC (1-18:1, 2-16:1) acyltransferase, mitochondrial membrane, EC 2.3.1.23
   monolysocardiolipin (2-16:1, 3-16:0, 4-18:1) + phosphatidylcholine (1-18:1, 2-16:1) <=> cardiolipin (1-16:1, 2-16:1, 3-16:0, 4-18:1) + 1-acylglycerophosphocholine (18:1)  (mitochondrial membrane)
   Genes: TAZ1 [YPR140W]

203. MLCL (2-16:1, 3-16:0, 4-18:1):PC (1-16:0, 2-16:1) acyltransferase, mitochondrial membrane, EC 2.3.1.23
   monolysocardiolipin (2-16:1, 3-16:0, 4-18:1) + phosphatidylcholine (1-16:0, 2-16:1) <=> cardiolipin (1-16:1, 2-16:1, 3-16:0, 4-18:1) + 1-acylglycerophosphocholine (16:0)  (mitochondrial membrane)
   Genes: TAZ1 [YPR140W]

204. MLCL (2-16:1, 3-16:0, 4-18:1):PC (1-18:0, 2-16:1) acyltransferase, mitochondrial membrane, EC 2.3.1.23
   monolysocardiolipin (2-16:1, 3-16:0, 4-18:1) + phosphatidylcholine (1-18:0, 2-16:1) <=> cardiolipin (1-16:1, 2-16:1, 3-16:0, 4-18:1) + 1-acylglycerophosphocholine (18:0)  (mitochondrial membrane)
   Genes: TAZ1 [YPR140W]

205. MLCL (2-16:1, 3-16:0, 4-18:1):PC (1-18:0, 2-18:1) acyltransferase, mitochondrial membrane, EC 2.3.1.23
   monolysocardiolipin (2-16:1, 3-16:0, 4-18:1) + phosphatidylcholine (1-18:0, 2-18:1) <=> cardiolipin (1-18:1, 2-16:1, 3-16:0, 4-18:1) + 1-acylglycerophosphocholine (18:0)  (mitochondrial membrane)
   Genes: TAZ1 [YPR140W]

206. CL (1-18:1, 2-16:1, 3-16:0, 4-18:1) phospholipase (3-position), mitochondrial membrane, EC 3.5.1.-
   H2O + cardiolipin (1-18:1, 2-16:1, 3-16:0, 4-18:1) => H+ + palmitate + monolysocardiolipin (1-18:1, 2-16:1, 4-18:1)  (mitochondrial membrane)
   Genes: CLD1 [YGR110W]

207. MLCL (1-18:1, 2-16:1, 4-18:1):PC (1-16:0, 2-16:1) acyltransferase, mitochondrial membrane, EC 2.3.1.23
   monolysocardiolipin (1-18:1, 2-16:1, 4-18:1) + phosphatidylcholine (1-16:0, 2-16:1) <=> cardiolipin (1-18:1, 2-16:1, 3-16:1, 4-18:1) + 1-acylglycerophosphocholine (16:0)  (mitochondrial membrane)
   Genes: TAZ1 [YPR140W]

208. MLCL (2-16:1, 3-16:1, 4-18:1):PC (1-16:0, 2-18:1) acyltransferase, mitochondrial membrane, EC 2.3.1.23
   monolysocardiolipin (2-16:1, 3-16:1, 4-18:1) + phosphatidylcholine (1-16:0, 2-18:1) <=> cardiolipin (1-18:1, 2-16:1, 3-16:1, 4-18:1) + 1-acylglycerophosphocholine (16:0)  (mitochondrial membrane)
   Genes: TAZ1 [YPR140W]

209. MLCL (2-16:1, 3-16:1, 4-18:1):PC (1-16:1, 2-18:1) acyltransferase, mitochondrial membrane, EC 2.3.1.23
   monolysocardiolipin (2-16:1, 3-16:1, 4-18:1) + phosphatidylcholine (1-16:1, 2-18:1) <=> cardiolipin (1-18:1, 2-16:1, 3-16:1, 4-18:1) + 1-acylglycerophosphocholine (16:1)  (mitochondrial membrane)
   Genes: TAZ1 [YPR140W]

210. MLCL (2-16:1, 3-16:1, 4-18:1):PC (1-18:0, 2-18:1) acyltransferase, mitochondrial membrane, EC 2.3.1.23
   monolysocardiolipin (2-16:1, 3-16:1, 4-18:1) + phosphatidylcholine (1-18:0, 2-18:1) <=> cardiolipin (1-18:1, 2-16:1, 3-16:1, 4-18:1) + 1-acylglycerophosphocholine (18:0)  (mitochondrial membrane)
   Genes: TAZ1 [YPR140W]

211. MLCL (2-16:1, 3-16:1, 4-18:1):PC (1-18:1, 2-18:1) acyltransferase, mitochondrial membrane, EC 2.3.1.23
   monolysocardiolipin (2-16:1, 3-16:1, 4-18:1) + phosphatidylcholine (1-18:1, 2-18:1) <=> cardiolipin (1-18:1, 2-16:1, 3-16:1, 4-18:1) + 1-acylglycerophosphocholine (18:1)  (mitochondrial membrane)
   Genes: TAZ1 [YPR140W]

212. MLCL (1-18:1, 2-16:1, 4-18:1):PC (1-16:1, 2-16:1) acyltransferase, mitochondrial membrane, EC 2.3.1.23
   monolysocardiolipin (1-18:1, 2-16:1, 4-18:1) + phosphatidylcholine (1-16:1, 2-16:1) <=> cardiolipin (1-18:1, 2-16:1, 3-16:1, 4-18:1) + 1-acylglycerophosphocholine (16:1)  (mitochondrial membrane)
   Genes: TAZ1 [YPR140W]

213. MLCL (1-18:1, 2-16:1, 4-18:1):PC (1-18:0, 2-16:1) acyltransferase, mitochondrial membrane, EC 2.3.1.23
   monolysocardiolipin (1-18:1, 2-16:1, 4-18:1) + phosphatidylcholine (1-18:0, 2-16:1) <=> cardiolipin (1-18:1, 2-16:1, 3-16:1, 4-18:1) + 1-acylglycerophosphocholine (18:0)  (mitochondrial membrane)
   Genes: TAZ1 [YPR140W]

214. MLCL (1-18:1, 2-16:1, 4-18:1):PC (1-18:1, 2-16:1) acyltransferase, mitochondrial membrane, EC 2.3.1.23
   monolysocardiolipin (1-18:1, 2-16:1, 4-18:1) + phosphatidylcholine (1-18:1, 2-16:1) <=> cardiolipin (1-18:1, 2-16:1, 3-16:1, 4-18:1) + 1-acylglycerophosphocholine (18:1)  (mitochondrial membrane)
   Genes: TAZ1 [YPR140W]

215. MLCL (2-16:1, 3-16:0, 4-18:1):PC (1-18:1, 2-18:1) acyltransferase, mitochondrial membrane, EC 2.3.1.23
   monolysocardiolipin (2-16:1, 3-16:0, 4-18:1) + phosphatidylcholine (1-18:1, 2-18:1) <=> cardiolipin (1-18:1, 2-16:1, 3-16:0, 4-18:1) + 1-acylglycerophosphocholine (18:1)  (mitochondrial membrane)
   Genes: TAZ1 [YPR140W]

216. MLCL (2-16:1, 3-16:0, 4-18:1):PC (1-16:0, 2-18:1) acyltransferase, mitochondrial membrane, EC 2.3.1.23
   monolysocardiolipin (2-16:1, 3-16:0, 4-18:1) + phosphatidylcholine (1-16:0, 2-18:1) <=> cardiolipin (1-18:1, 2-16:1, 3-16:0, 4-18:1) + 1-acylglycerophosphocholine (16:0)  (mitochondrial membrane)
   Genes: TAZ1 [YPR140W]

217. MLCL (2-16:1, 3-16:0, 4-18:1):PC (1-16:1, 2-18:1) acyltransferase, mitochondrial membrane, EC 2.3.1.23
   monolysocardiolipin (2-16:1, 3-16:0, 4-18:1) + phosphatidylcholine (1-16:1, 2-18:1) <=> cardiolipin (1-18:1, 2-16:1, 3-16:0, 4-18:1) + 1-acylglycerophosphocholine (16:1)  (mitochondrial membrane)
   Genes: TAZ1 [YPR140W]

218. MLCL (2-18:1, 3-16:0, 4-16:1):PC (1-16:1, 2-16:1) acyltransferase, mitochondrial membrane, EC 2.3.1.23
   monolysocardiolipin (2-18:1, 3-16:0, 4-16:1) + phosphatidylcholine (1-16:1, 2-16:1) <=> cardiolipin (1-16:1, 2-18:1, 3-16:0, 4-16:1) + 1-acylglycerophosphocholine (16:1)  (mitochondrial membrane)
   Genes: TAZ1 [YPR140W]

219. CL (1-16:1, 2-18:1, 3-16:0, 4-16:1) phospholipase (3-position), mitochondrial membrane, EC 3.5.1.-
   H2O + cardiolipin (1-16:1, 2-18:1, 3-16:0, 4-16:1) => H+ + palmitate + monolysocardiolipin (1-16:1, 2-18:1, 4-16:1)  (mitochondrial membrane)
   Genes: CLD1 [YGR110W]

220. MLCL (1-16:1, 2-18:1, 4-16:1):PC (1-16:0, 2-16:1) acyltransferase, mitochondrial membrane, EC 2.3.1.23
   monolysocardiolipin (1-16:1, 2-18:1, 4-16:1) + phosphatidylcholine (1-16:0, 2-16:1) <=> cardiolipin (1-16:1, 2-18:1, 3-16:1, 4-16:1) + 1-acylglycerophosphocholine (16:0)  (mitochondrial membrane)
   Genes: TAZ1 [YPR140W]

221. MLCL (2-18:1, 3-16:1, 4-16:1):PC (1-16:0, 2-16:1) acyltransferase, mitochondrial membrane, EC 2.3.1.23
   monolysocardiolipin (2-18:1, 3-16:1, 4-16:1) + phosphatidylcholine (1-16:0, 2-16:1) <=> cardiolipin (1-16:1, 2-18:1, 3-16:1, 4-16:1) + 1-acylglycerophosphocholine (16:0)  (mitochondrial membrane)
   Genes: TAZ1 [YPR140W]

222. MLCL (2-18:1, 3-16:1, 4-16:1):PC (1-16:1, 2-16:1) acyltransferase, mitochondrial membrane, EC 2.3.1.23
   monolysocardiolipin (2-18:1, 3-16:1, 4-16:1) + phosphatidylcholine (1-16:1, 2-16:1) <=> cardiolipin (1-16:1, 2-18:1, 3-16:1, 4-16:1) + 1-acylglycerophosphocholine (16:1)  (mitochondrial membrane)
   Genes: TAZ1 [YPR140W]

223. MLCL (2-18:1, 3-16:1, 4-16:1):PC (1-18:0, 2-16:1) acyltransferase, mitochondrial membrane, EC 2.3.1.23
   monolysocardiolipin (2-18:1, 3-16:1, 4-16:1) + phosphatidylcholine (1-18:0, 2-16:1) <=> cardiolipin (1-16:1, 2-18:1, 3-16:1, 4-16:1) + 1-acylglycerophosphocholine (18:0)  (mitochondrial membrane)
   Genes: TAZ1 [YPR140W]

224. MLCL (2-18:1, 3-16:1, 4-16:1):PC (1-18:1, 2-16:1) acyltransferase, mitochondrial membrane, EC 2.3.1.23
   monolysocardiolipin (2-18:1, 3-16:1, 4-16:1) + phosphatidylcholine (1-18:1, 2-16:1) <=> cardiolipin (1-16:1, 2-18:1, 3-16:1, 4-16:1) + 1-acylglycerophosphocholine (18:1)  (mitochondrial membrane)
   Genes: TAZ1 [YPR140W]

225. MLCL (1-16:1, 2-18:1, 4-16:1):PC (1-16:1, 2-16:1) acyltransferase, mitochondrial membrane, EC 2.3.1.23
   monolysocardiolipin (1-16:1, 2-18:1, 4-16:1) + phosphatidylcholine (1-16:1, 2-16:1) <=> cardiolipin (1-16:1, 2-18:1, 3-16:1, 4-16:1) + 1-acylglycerophosphocholine (16:1)  (mitochondrial membrane)
   Genes: TAZ1 [YPR140W]

Subsystem: Glycerophospholipid metabolism